A KEGG organism pathway
Organism: Sordaria macrospora (Eukaryotes > Fungi > Ascomycetes > Sordariomycetes)
Projected from a reference pathway through KEGG orthologs, so not all of it need apply to this organism.

## Reaction sequence 1 (genes listed for only part of it)
(1) 1-Phosphatidyl-D-myo-inositol => 1-Phosphatidyl-1D-myo-inositol 4-phosphate. ATP + 1-Phosphatidyl-D-myo-inositol <=> ADP + 1-Phosphatidyl-1D-myo-inositol 4-phosphate (R03361, EC 2.7.1.67). Catalysed by phosphatidylinositol 4-kinase A: putative_stt4 (SMAC_04234); phosphatidylinositol 4-kinase type 2: putative_lsb6 (SMAC_01788); phosphatidylinositol 4-kinase B: putative_pik1 (SMAC_02169).
(2) 1-Phosphatidyl-1D-myo-inositol 4-phosphate => 1-Phosphatidyl-D-myo-inositol 4,5-bisphosphate. ATP + 1-Phosphatidyl-1D-myo-inositol 4-phosphate <=> ADP + 1-Phosphatidyl-D-myo-inositol 4,5-bisphosphate (R03469, EC 2.7.1.68). Catalysed by 1-phosphatidylinositol-4-phosphate 5-kinase: putative_mss4 (SMAC_08733).
(3) 1-Phosphatidyl-D-myo-inositol 4,5-bisphosphate => D-myo-Inositol 1,4,5-trisphosphate. 1-Phosphatidyl-D-myo-inositol 4,5-bisphosphate + H2O <=> D-myo-Inositol 1,4,5-trisphosphate + 1,2-Diacyl-sn-glycerol (R03435, EC 3.1.4.11). Catalysed by phosphatidylinositol phospholipase C, delta: SMAC_03962.
(4) D-myo-Inositol 1,4,5-trisphosphate => 1D-myo-Inositol 1,3,4,5-tetrakisphosphate. Reaction R03433. No gene is listed for this step.

## Further reactions
* 1D-myo-Inositol 3-phosphate => myo-Inositol. 1D-myo-Inositol 3-phosphate + H2O <=> myo-Inositol + Orthophosphate (R01187, EC 3.1.3.25). Catalysed by myo-inositol-1(or 4)-monophosphatase: qaX (SMAC_07400), SMAC_00999.
* 1D-myo-Inositol 1,3,4,6-tetrakisphosphate => 1D-myo-Inositol 1,3,4,5,6-pentakisphosphate. ATP + 1D-myo-Inositol 1,3,4,6-tetrakisphosphate <=> ADP + 1D-myo-Inositol 1,3,4,5,6-pentakisphosphate (R03478, EC 2.7.1.140). Catalysed by inositol-polyphosphate multikinase: SMAC_01035.
* 1D-myo-Inositol 1,3,4,5,6-pentakisphosphate => Phytic acid. Phytic acid + ADP <=> 1D-myo-Inositol 1,3,4,5,6-pentakisphosphate + ATP (R05202, EC 2.7.1.158). Catalysed by inositol-pentakisphosphate 2-kinase: SMAC_06466.
* 1-Phosphatidyl-D-myo-inositol => Inositol 1-phosphate. 1-Phosphatidyl-D-myo-inositol + H2O <=> Inositol 1-phosphate + 1,2-Diacyl-sn-glycerol (R03332, EC 3.1.4.11, 4.6.1.13). Catalysed by 1-phosphatidylinositol phosphodiesterase: SMAC_04631, SMAC_01937; phosphatidylinositol phospholipase C, delta: SMAC_03962.
* Inositol 1-phosphate => myo-Inositol. Inositol 1-phosphate + H2O <=> myo-Inositol + Orthophosphate (R01185, EC 3.1.3.25). Catalysed by myo-inositol-1(or 4)-monophosphatase: qaX, SMAC_00999.
* 3-Oxopropanoate => Acetyl-CoA. 3-Oxopropanoate + CoA + NAD+ <=> Acetyl-CoA + CO2 + NADH + H+ (R00705, EC 1.2.1.18, 1.2.1.27). Catalysed by malonate-semialdehyde dehydrogenase (acetylating) / methylmalonate-semialdehyde dehydrogenase: SMAC_04851.
* 3-Oxopropanoate => Acetyl-CoA. 3-Oxopropanoate + CoA + NADP+ <=> Acetyl-CoA + CO2 + NADPH + H+ (R00706, EC 1.2.1.18). Catalysed by malonate-semialdehyde dehydrogenase (acetylating) / methylmalonate-semialdehyde dehydrogenase: SMAC_04851.
* Glycerone phosphate => D-Glyceraldehyde 3-phosphate. D-Glyceraldehyde 3-phosphate <=> Glycerone phosphate (R01015, EC 5.3.1.1). Catalysed by triosephosphate isomerase (TIM): SMAC_07348, SMAC_02004.
* myo-Inositol => D-Glucuronate. myo-Inositol + Oxygen <=> D-Glucuronate + H2O (R01184, EC 1.13.99.1). Catalysed by inositol oxygenase: SMAC_07955.
* myo-Inositol => 1-Phosphatidyl-D-myo-inositol. CDP-diacylglycerol + myo-Inositol <=> CMP + 1-Phosphatidyl-D-myo-inositol (R01802, EC 2.7.8.11). Catalysed by CDP-diacylglycerol--inositol 3-phosphatidyltransferase: SMAC_01599.
* 1-Phosphatidyl-D-myo-inositol => 1-Phosphatidyl-1D-myo-inositol 3-phosphate. ATP + 1-Phosphatidyl-D-myo-inositol <=> ADP + 1-Phosphatidyl-1D-myo-inositol 3-phosphate (R03362, EC 2.7.1.137). Catalysed by phosphatidylinositol 3-kinase: putative_mec1/tel1 (SMAC_01337).
* 1-Phosphatidyl-D-myo-inositol 4,5-bisphosphate => 1-Phosphatidyl-1D-myo-inositol 4-phosphate. 1-Phosphatidyl-D-myo-inositol 4,5-bisphosphate + H2O <=> 1-Phosphatidyl-1D-myo-inositol 4-phosphate + Orthophosphate (R04404, EC 3.1.3.36). Catalysed by inositol polyphosphate 5-phosphatase INPP5B/F: SMAC_02726; synaptojanin: SMAC_04575.
* 1-Phosphatidyl-1D-myo-inositol 3-phosphate => 1-Phosphatidyl-1D-myo-inositol 3,5-bisphosphate. ATP + 1-Phosphatidyl-1D-myo-inositol 3-phosphate <=> ADP + 1-Phosphatidyl-1D-myo-inositol 3,5-bisphosphate (R05802, EC 2.7.1.150). Catalysed by 1-phosphatidylinositol-3-phosphate 5-kinase: putative_fab1 (SMAC_04978).
* 1-Phosphatidyl-1D-myo-inositol 3,5-bisphosphate => 1-Phosphatidyl-1D-myo-inositol 5-phosphate. 1-Phosphatidyl-1D-myo-inositol 3,5-bisphosphate + H2O <=> 1-Phosphatidyl-1D-myo-inositol 5-phosphate + Orthophosphate (R10928, EC 3.1.3.95). Catalysed by myotubularin-related protein 6/7/8: SMAC_01920.
* Phosphatidylinositol-3,4,5-trisphosphate => 1-Phosphatidyl-1D-myo-inositol 3,4-bisphosphate. Phosphatidylinositol-3,4,5-trisphosphate + H2O <=> 1-Phosphatidyl-1D-myo-inositol 3,4-bisphosphate + Orthophosphate (R09827, EC 3.1.3.36). Catalysed by inositol polyphosphate 5-phosphatase INPP5B/F: SMAC_02726; synaptojanin: SMAC_04575.
* 1-Phosphatidyl-1D-myo-inositol 3,5-bisphosphate => 1-Phosphatidyl-1D-myo-inositol 3-phosphate. 1-Phosphatidyl-1D-myo-inositol 3,5-bisphosphate + H2O <=> 1-Phosphatidyl-1D-myo-inositol 3-phosphate + Orthophosphate (R12124, EC 3.1.3.-). Catalysed by phosphatidylinositol 3,5-bisphosphate 5-phosphatase: putative_fig4 (SMAC_03774).
* 1-Phosphatidyl-1D-myo-inositol 4-phosphate => 1-Phosphatidyl-D-myo-inositol. 1-Phosphatidyl-1D-myo-inositol 4-phosphate + H2O <=> 1-Phosphatidyl-D-myo-inositol + Orthophosphate (R11680, EC 3.1.3.-). Catalysed by phosphatidylinositol 4-phosphatase: putative_sac1 (SMAC_01583).
* myo-Inositol 4-phosphate => myo-Inositol. myo-Inositol 4-phosphate + H2O <=> myo-Inositol + Orthophosphate (R01186, EC 3.1.3.25). Catalysed by myo-inositol-1(or 4)-monophosphatase: qaX, SMAC_00999.
* D-myo-Inositol 1,4,5-trisphosphate => 1D-myo-Inositol 1,4,5,6-tetrakisphosphate. ATP + D-myo-Inositol 1,4,5-trisphosphate <=> ADP + 1D-myo-Inositol 1,4,5,6-tetrakisphosphate (R05800, EC 2.7.1.151). Catalysed by inositol-polyphosphate multikinase: SMAC_01035.
* 1D-myo-Inositol 1,4,5,6-tetrakisphosphate => 1D-myo-Inositol 1,3,4,5,6-pentakisphosphate. ATP + 1D-myo-Inositol 1,4,5,6-tetrakisphosphate <=> ADP + 1D-myo-Inositol 1,3,4,5,6-pentakisphosphate (R05801, EC 2.7.1.151). Catalysed by inositol-polyphosphate multikinase: SMAC_01035.
* D-Glucose 6-phosphate <=> 1D-myo-Inositol 3-phosphate (R07324, EC 5.5.1.4). Catalysed by myo-inositol-1-phosphate synthase: SMAC_06543.

Name of this pathway: Inositol phosphate metabolism - Sordaria macrospora
KEGG pathway smp00562
Class: Metabolism > Carbohydrate metabolism
